A KEGG organism pathway
Organism: Cotesia glomerata (Eukaryotes > Animals > Insects > Hymenoptera)
The steps and any description are KEGG's general ones. This genome's genes are matched to them by orthology.
Only part of this genome's gene assignments is listed here.

[Genes]
* Cdk7 (123275529): cyclin-dependent kinase 7 [K02202; EC 2.7.11.22, 2.7.11.23]
* DNApol-epsilon255 (123271798): DNA polymerase epsilon subunit 1 [K02324; EC 2.7.7.7]
* DNApol-epsilon58 (123275188): DNA polymerase epsilon subunit 2 [K02325; EC 2.7.7.7]
* Chrac-14 (123266612): DNA polymerase epsilon subunit 3 [K02326; EC 2.7.7.7]
* DNApol-delta (123262696): DNA polymerase delta subunit 1 [K02327; EC 2.7.7.7]
* RpII215 (123274439): DNA-directed RNA polymerase II subunit RPB1 [K03006; EC 2.7.7.6]
* Rpb10 (123268170): DNA-directed RNA polymerases I, II, and III subunit RPABC5 [K03007]
* Rpb11 (123265588): DNA-directed RNA polymerase II subunit RPB11 [K03008]
* Rpb12 (123260823): DNA-directed RNA polymerases I, II, and III subunit RPABC4 [K03009]
* RpII140 (123271309): DNA-directed RNA polymerase II subunit RPB2 [K03010; EC 2.7.7.6]
* RpII33 (123265213): DNA-directed RNA polymerase II subunit RPB3 [K03011]
* Rpb5 (123260859): DNA-directed RNA polymerases I, II, and III subunit RPABC1 [K03013]
* RpII18 (123268447): DNA-directed RNA polymerases I, II, and III subunit RPABC2 [K03014]
* Rpb7 (123272682): DNA-directed RNA polymerase II subunit RPB7 [K03015]
* RpII15 (123260415): DNA-directed RNA polymerase II subunit RPB9 [K03017]
* Tfb1 (123261079): transcription initiation factor TFIIH subunit 1 [K03141]
* Ssl1 (123265348): transcription initiation factor TFIIH subunit 2 [K03142]
* Tfb4 (123271603): transcription initiation factor TFIIH subunit 3 [K03143]
* mrn (123268894): transcription initiation factor TFIIH subunit 4 [K03144]
* 123267045: DNA polymerase delta subunit 3 [K03504]
* PolE4 (123260920): DNA polymerase epsilon subunit 4 [K03506; EC 2.7.7.7]
* Roc1a (123261074): E3 ubiquitin-protein ligase RBX1 [K03868; EC 2.3.2.32]
* PCNA (123268863): proliferating cell nuclear antigen [K04802]
* CycH (123262387): cyclin H [K06634]
* RpA-70 (123270283): replication factor A1 [K07466]
* Cul4 (123260287): cullin 4 [K10609]
* pic (123274630): DNA damage-binding protein 1 [K10610]
* RPA2 (123269896): replication factor A2 [K10739]
* 123274222: replication factor A3 [K10740]
* DNAlig1 (123264702): DNA ligase 1 [K10747; EC 6.5.1.1, 6.5.1.6, 6.5.1.7]
* Gnf1 (123275234): replication factor C subunit 1 [K10754]
* 123272865: replication factor C subunit 4 [K10755]
* RfC3 (123273528): replication factor C subunit 5 [K10756]
* Xpc (123270548): xeroderma pigmentosum group C-complementing protein [K10838]
* Rad23 (123263268): UV excision repair protein RAD23 [K10839]
* 123264609: DNA excision repair protein ERCC-6 [K10841]
* Mat1 (123265816): CDK-activating kinase assembly factor MAT1 [K10842]
* hay (123270549): DNA excision repair protein ERCC-3 [K10843; EC 5.6.2.4]
* Xpd (123259532): DNA excision repair protein ERCC-2 [K10844; EC 5.6.2.3]
* Tfb5 (123272944): TFIIH basal transcription factor complex TTD-A subunit [K10845]
* mus201 (123272855): DNA excision repair protein ERCC-5 [K10846]
* Xpac (123259743): DNA-repair protein complementing XP-A cells [K10847]
* mei-9 (123258592): DNA excision repair protein ERCC-4 [K10848; EC 3.1.-.-]
* Ercc1 (123264850): DNA excision repair protein ERCC-1 [K10849]

The pathway described above: Nucleotide excision repair - Cotesia glomerata
KEGG pathway cglo03420
Class: Genetic Information Processing > Replication and repair
